Peptidoglycan biosynthesis in Saccharobesus litoralis

Class: Cell wall biogenesis. Proteins placed by automatic annotation (unreviewed entries).

Member: D-alanine--D-alanine ligase (EC 6.3.2.4). Genes: ddl (C2869_21095, A0A2S0VX14)
  2 D-alanine + ATP = D-alanyl-D-alanine + ADP + phosphate + H(+) [RHEA:11224]
Member: UDP-N-acetylmuramate dehydrogenase (EC 1.3.1.98). Genes: murB (C2869_09830, A0A2S0VRA3)
  UDP-N-acetyl-alpha-D-muramate + NADP(+) = UDP-N-acetyl-3-O-(1-carboxyvinyl)-alpha-D-glucosamine + NADPH + H(+) [RHEA:12248]
Member: glutamate racemase (EC 5.1.1.3). Genes: murI (C2869_17405, A0A2S0VV56)
  L-glutamate = D-glutamate [RHEA:12813]
Member: UDP-N-acetylmuramoyl-L-alanine--D-glutamate ligase (EC 6.3.2.9). Genes: murD (C2869_21115, A0A2S0VX38)
  UDP-N-acetyl-alpha-D-muramoyl-L-alanine + D-glutamate + ATP = UDP-N-acetyl-alpha-D-muramoyl-L-alanyl-D-glutamate + ADP + phosphate + H(+) [RHEA:16429]
Member: UDP-N-acetylglucosamine 1-carboxyvinyltransferase (EC 2.5.1.7). Genes: murA (C2869_20560, A0A2S0VWP5)
  phosphoenolpyruvate + UDP-N-acetyl-alpha-D-glucosamine = UDP-N-acetyl-3-O-(1-carboxyvinyl)-alpha-D-glucosamine + phosphate [RHEA:18681]
Member: UDP-N-acetylmuramate--L-alanine ligase (EC 6.3.2.8). Genes: murC (C2869_21100, A0A2S0VWZ8)
  UDP-N-acetyl-alpha-D-muramate + L-alanine + ATP = UDP-N-acetyl-alpha-D-muramoyl-L-alanine + ADP + phosphate + H(+) [RHEA:23372]
Member: peptidoglycan glycosyltransferase (EC 2.4.99.28). Genes: mrcB (C2869_11655, A0A2S0VS56), pbpC (C2869_13885, A0A2S0VTF9), mrdB (C2869_18515, A0A2S0VVN3), ftsW (C2869_21110, A0A2S0VWZ7), C2869_08620 (A0A2S0VXS8)
  [GlcNAc-(1->4)-Mur2Ac(oyl-L-Ala-gamma-D-Glu-L-Lys-D-Ala-D-Ala)](n)-di-trans,octa-cis-undecaprenyl diphosphate + beta-D-GlcNAc-(1->4)-Mur2Ac(oyl-L-Ala-gamma-D-Glu-L-Lys-D-Ala-D-Ala)-di-trans,octa-cis-undecaprenyl diphosphate = [GlcNAc-(1->4)-Mur2Ac(oyl-L-Ala-gamma-D-Glu-L-Lys-D-Ala-D-Ala)](n+1)-di-trans,octa-cis-undecaprenyl diphosphate + di-trans,octa-cis-undecaprenyl diphosphate + H(+) [RHEA:23708]
Member: UDP-N-acetylmuramoyl-tripeptide--D-alanyl-D-alanine ligase (EC 6.3.2.10). Genes: murF (C2869_21125, A0A2S0VWZ6)
  D-alanyl-D-alanine + UDP-N-acetyl-alpha-D-muramoyl-L-alanyl-gamma-D-glutamyl-meso-2,6-diaminopimelate + ATP = UDP-N-acetyl-alpha-D-muramoyl-L-alanyl-gamma-D-glutamyl-meso-2,6-diaminopimeloyl-D-alanyl-D-alanine + ADP + phosphate + H(+) [RHEA:28374]
Member: phospho-N-acetylmuramoyl-pentapeptide-transferase (EC 2.7.8.13). Genes: mraY (C2869_21120, A0A2S0VX24)
  UDP-N-acetyl-alpha-D-muramoyl-L-alanyl-gamma-D-glutamyl-meso-2,6-diaminopimeloyl-D-alanyl-D-alanine + di-trans,octa-cis-undecaprenyl phosphate = di-trans,octa-cis-undecaprenyl diphospho-N-acetyl-alpha-D-muramoyl-L-alanyl-D-glutamyl-meso-2,6-diaminopimeloyl-D-alanyl-D-alanine + UMP [RHEA:28386]
Member: undecaprenyldiphospho-muramoylpentapeptide beta-N-acetylglucosaminyltransferase (EC 2.4.1.227). Genes: murG (C2869_21105, A0A2S0VX98)
  di-trans,octa-cis-undecaprenyl diphospho-N-acetyl-alpha-D-muramoyl-L-alanyl-D-glutamyl-meso-2,6-diaminopimeloyl-D-alanyl-D-alanine + UDP-N-acetyl-alpha-D-glucosamine = di-trans,octa-cis-undecaprenyl diphospho-[N-acetyl-alpha-D-glucosaminyl-(1->4)]-N-acetyl-alpha-D-muramoyl-L-alanyl-D-glutamyl-meso-2,6-diaminopimeloyl-D-alanyl-D-alanine + UDP + H(+) [RHEA:31227]
Other members. Genes: mrdA (C2869_18520, A0A2S0VVR4), C2869_18495 (A0A2S0VVZ8), mviN (C2869_20010, A0A2S0VWE7), ftsI (C2869_21135, A0A2S0VWZ3), murE (C2869_21130, A0A2S0VX45)
